# Naca
Organism: Mus musculus (translated from human by orthology)
Evidence: text mining, prediction, high-throughput screens or automatic expansion of pathway diagrams; not curated as such by hand
Identifier: P70670
Protein name: Nascent polypeptide-associated complex subunit alpha, muscle-specific form

Text-mined or predicted regulation:
1. Csnk1e acts on Naca [NetworKIN; PMID 17570479]
2. Csnk2a2 (Casein kinase II subunit alpha') acts on Naca [NetworKIN; PMID 17570479]
3. Jun (Transcription factor Jun) induces transcription of Naca [ExTRI; PMID 15831452]
4. Transcription factors without a cited paper, each regulates transcription of Naca: Ets1, Hnf4a, Mitf, Spi1, Stat1, Tfap2c [PAZAR, DoRothEA confidence D]; Myc [ENCODE-proximal, RegNetwork, TRED, DoRothEA confidence D]; Nr2c2 [ReMap, DoRothEA confidence D]
5. Phosphorylation at Ser2138 by Csnk1e [KEA; PMID 17570479]; Csnk2a2 [KEA; PMID 17570479]